Heme O biosynthesis in Micrococcus endophyticus

Class: Porphyrin-containing compound metabolism. Proteins placed by automatic annotation (unreviewed entries).

Sub-pathway: heme O from protoheme
Step 1 of 1: heme o synthase (EC 2.5.1.141). Genes: ctaB (HDA33_000730, A0A4Y8ZHU4)
  heme b + (2E,6E)-farnesyl diphosphate + H2O = Fe(II)-heme o + diphosphate [RHEA:28070]
